Protein modification > phosphorylation > TKL protein kinase superfamily > receptor-like protein kinase (RLCK-XII)
Zea mays, MapMan bin assignment (MapMan store resource 537)

Identifier: 18.4.1.42
Parent bin: Protein modification > phosphorylation > TKL protein kinase superfamily

Genes assigned to this bin (9):
- LOC100192584 (putative protein kinase superfamily protein)
- LOC100192644 (putative serine/threonine-protein kinase)
- LOC100273485 (putative protein kinase superfamily protein)
- LOC100278982 (probable serine/threonine-protein kinase BSK3)
- LOC100280241 (putative protein kinase superfamily protein)
- LOC100282511 (ATP binding protein)
- LOC100282637 (protein kinase APK1B)
- LOC100286004 (uncharacterized LOC100286004)
- LOC103637689 (serine/threonine-protein kinase BSK2)
